Organism: Heterocephalus glaber
Source: Rat Genome Database Pathway Ontology annotations
Evidence codes: ISO sequence orthology

Genes annotated directly: ISO from SMPDB (19):
Ahcy, Amd1, Cbs, Chdh, Cth, Dnmt1, Il4i1, LOC101723121, Mars1, Mat2a, Mat2b, Msrb2, Msrb3, Mtap, Mtfmt, Mthfr, Mtr, Shmt1, Srm

Pathway: hypermethioninemia pathway
An inborn metabolic disorder resulting from alterations in the methionine cycle/metabolic pathway.
Identifier: PW:0001868
Synonyms: isolated persistent hypermethioninemia pathway; MAT deficiency pathway; MAT I/III deficiency pathway; methionine adenosyltransferase deficiency pathway; methionine adenosyltransferase I/III deficiency pathway
Parent terms: is a inborn error of amino acid metabolism pathway
